# CEACAM1
Organism: Bos taurus

Ligands in cell-cell communication lists:
CEACAM1: listed by ConnectomeDB2025; inferred from the human pair; PMID 11590190, 24743304, 11520797, 15905509, 35141051